Organism: Tolypocladium paradoxum. Proteins placed by automatic annotation (unreviewed entries).

Sub-pathway: betaine aldehyde from choline (monooxygenase route)
Step 1 of 1: choline monooxygenase (EC 1.14.15.7). Genes: TPAR_01485 (A0A2S4L7A2)
  choline + 2 reduced [2Fe-2S]-[ferredoxin] + O2 + 2 H(+) = betaine aldehyde hydrate + 2 oxidized [2Fe-2S]-[ferredoxin] + H2O [RHEA:17769]

Pathway: betaine biosynthesis via choline pathway (amine and polyamine biosynthesis) in Tolypocladium paradoxum.
